FTH1
Organism: Homo sapiens

Predicted complexes listed under this subunit:
- FTH1, MYCBP [hu.MAP]
- FTH1, NCOA4, ZNF317 [hu.MAP3]
- FTH1, ZNF133, NCOA4 [hu.MAP3]
- FTL, FTH1, NCOA4, SDR16C5 [hu.MAP2]
- FTL, FTH1, HSP90AB3P [Havugimana2012]
- FTH1, ZNF133, NCOA4, ZNF317 [hu.MAP3]
- RBP4, FTL, FTH1, NCOA4, MSRB3 [hu.MAP2]